EMBL GEMs Mycoplasma fermentans M64: Membrane Lipid Metabolism
Organism: Mycoplasma fermentans M64
7 reactions.
The model file names no subsystems; reactions are grouped by the subsystem or pathway that their identifiers have in BiGG, VMH, KEGG or MetaCyc, so a group may be only a fragment of its pathway.

1. Acetyl-CoA C-acetyltransferase, EC 2.3.1.9
   2 Acetyl-CoA <=> Acetoacetyl-CoA + CoA  (cytosol)

2. Acetyl-CoA carboxylase, EC 6.4.1.2
   Acetyl-CoA + ATP + Bicarbonate => ADP + H+ + Malonyl-CoA + Phosphate  (cytosol)

3. Malonyl-CoA-ACP transacylase, EC 2.3.1.86
   Acyl carrier protein + Malonyl-CoA <=> CoA + Malonyl-[acyl-carrier protein]  (cytosol)

4. Fatty acid biosynthesis (n-C16:1)
   Acetoacetyl-ACP + 19 H+ + 6 Malonyl-[acyl-carrier protein] + 13 NADPH => 6 Acyl carrier protein + 6 CO2 + 7 H2O + Cis-hexadec-9-enoyl-[acyl-carrier protein] (n-C16:1) + 13 NADP+  (cytosol)

5. Beta-ketoacyl-ACP synthase (2), EC 2.3.1.180
   Acetyl-CoA + H+ + Malonyl-[acyl-carrier protein] => Acetoacetyl-ACP + CO2 + CoA  (cytosol)

6. Acyl-CoA dehydrogenase (hexadecanoyl-CoA), EC 1.3.99.3
   FAD + Palmitoyl-CoA (n-C16:0CoA) <=> FADH2 + Trans-Hexadec-2-enoyl-CoA  (cytosol)

7. 3-cis-2-trans-enoyl-CoA isomerase, EC 5.3.3.8
   Hexadecenoyl-CoA (n-C16:1CoA) <=> Trans-Hexadec-2-enoyl-CoA  (cytosol)